Clusters of the STRING functional association network
Organism: Dinothrombium tinctorium
Each line gives the genes, then the name.

B4U79_06441 (Host cell factor 1-like protein); B4U79_04496 (Fork head domain-containing protein FD5-like protein); B4U79_08951 (Kinesin-like protein); B4U79_13897 (UDP-N-acetylglucosamine--peptide N-acetylglucosaminyltransferase-like ); B4U79_03963 (UDP-N-acetylglucosamine--peptide N-acetylglucosaminyltransferase-like ); B4U79_07756 (MBD domain-containing protein); B4U79_08457 (O-glycosyltransferase-like protein); B4U79_02080 (Ubiquitin carboxyl-terminal hydrolase calypso-like protein); B4U79_08031 (Polycomb protein Asx-like isoform X2); B4U79_02523 (Fork-head domain-containing protein) -> Mixed, incl. Protein O-GlcNAc transferase activity, and PR-DUB complex
B4U79_06441 (Host cell factor 1-like protein); B4U79_13897 (UDP-N-acetylglucosamine--peptide N-acetylglucosaminyltransferase-like ); B4U79_03963 (UDP-N-acetylglucosamine--peptide N-acetylglucosaminyltransferase-like ); B4U79_02080 (Ubiquitin carboxyl-terminal hydrolase calypso-like protein); B4U79_08031 (Polycomb protein Asx-like isoform X2) -> PR-DUB complex, and UDP-N-acetylglucosamine--peptide N-acetylglucosaminyltransferase 110kDa subunit
B4U79_00431 (PEHE domain-containing protein); B4U79_13557 (KAT8 regulatory NSL complex subunit 3-like protein); B4U79_00579 (Histone acetyltransferase); B4U79_10402 (PEHE domain-containing protein); B4U79_13382 (KAT8 regulatory NSL complex subunit 2-like protein) -> Histone H4-K5 acetylation
B4U79_07534 (SPARC-like protein); B4U79_07270 (Extracellular serine/threonine protein CG31145-like protein); B4U79_10951 (Calumenin-like protein); B4U79_16107 (Vitellogenin-like protein); B4U79_10412 (Fork head domain protein-like protein); B4U79_04183 (Glycosaminoglycan xylosylkinase-like protein); B4U79_07981 (Uncharacterized protein) -> Mixed, incl. FAM20, C-terminal, and Secreted protein acidic and rich in cysteine Ca binding region
B4U79_00003 (DNA-binding protein RFX6-like protein); B4U79_01902 (Transcription factor RFX4-like protein); B4U79_00380 (Ankyrin repeat family A protein 2-like protein); B4U79_14141 (DNA-binding protein RFX2-like protein); B4U79_13987 (RFX-type winged-helix domain-containing protein); B4U79_01910 (Transcription factor RFX4-like protein); B4U79_01904 (Transcription factor RFX4-like protein 1); B4U79_13540 (Kinase D-interacting substrate of 220 kDa-like isoform X2) -> RFX-like DNA-binding protein, and Tuberculosis
B4U79_03355 (Uncharacterized protein); B4U79_07671 (Cyclic AMP-responsive element-binding protein 3-like 3); B4U79_07875 (TAZ-type domain-containing protein); B4U79_04968 (Membrane-bound transcription factor site-2 protease-like protein); B4U79_07422 (Calcium/calmodulin-dependent protein kinase type 1-like protein); B4U79_13483 (Putative Cyclic AMP-dependent transcription factor ATF-6 beta-like pro) -> Mixed, incl. cAMP response element binding, and Sterol regulatory element binding protein cleavage
B4U79_01391 (NEDD8-activating enzyme E1 regulatory subunit-like protein); B4U79_10785 (Cullin-2-like protein); B4U79_05436 (NEDD8-activating enzyme E1 regulatory subunit); B4U79_02066 (Nuclear receptor interaction protein-like protein); B4U79_01472 (COP9 signalosome complex subunit 5-like protein); B4U79_00336 (Sentrin-specific protease 8-like protein); B4U79_15795 (Anaphase-promoting complex subunit 11-like protein); B4U79_02125 (Cullin-3-A-like protein); B4U79_12084 (Cullin-4A-like protein); B4U79_09349 (Protein fem-1-like protein); B4U79_04818 (COP9 signalosome complex subunit 1-like protein); B4U79_02379 (NEDD8-conjugating enzyme Ubc12-like protein); B4U79_05535 (Kelch-like protein 10); B4U79_01178 (Cullin-associated NEDD8-dissociated protein 1-like protein); B4U79_06019 (Defective in cullin neddylation protein); B4U79_13156 (Defective in cullin neddylation protein); B4U79_00141 (COP9 signalosome complex subunit 6-like protein); B4U79_09348 (DDB1-and CUL4-associated factor 5-like protein); B4U79_09473 (ThiF domain-containing protein); B4U79_19005 (WD_REPEATS_REGION domain-containing protein); B4U79_06017 (Defective in cullin neddylation protein); B4U79_06619 (Ubiquitin carboxyl-terminal hydrolase); B4U79_15086 (COP9 signalosome complex subunit 4-like protein); B4U79_06183 (ThiF domain-containing protein); B4U79_01507 (NEDD8-like protein); B4U79_12011 (COP9 signalosome complex subunit 2-like protein); B4U79_16390 (DDB1-and CUL4-associated factor 4-like protein); B4U79_01381 (Nuclear receptor interaction protein-like protein); B4U79_04640 (Defective in cullin neddylation protein); B4U79_00075 (Nuclear receptor interaction protein-like protein); B4U79_01202 (PCI domain-containing protein); B4U79_03512 (COP9 signalosome complex subunit 3-like protein); B4U79_03183 (COP9 signalosome complex subunit 7a-like protein); B4U79_07436 (WD and tetratricopeptide repeats protein 1-like protein); B4U79_00241 (NEDD8-activating enzyme E1 catalytic subunit-like isoform X2); B4U79_03006 (DNA damage-binding protein 1-like protein); B4U79_00618 (Denticleless protein-like protein); B4U79_01065 (Cullin-2-like protein); B4U79_01258 (DDB1-and CUL4-associated factor 11-like isoform X2); B4U79_00226 (NEDD8-conjugating enzyme UBE2F-like protein) -> Mixed, incl. Protein neddylation, and Protein deneddylation
B4U79_01391 (NEDD8-activating enzyme E1 regulatory subunit-like protein); B4U79_10785 (Cullin-2-like protein); B4U79_05436 (NEDD8-activating enzyme E1 regulatory subunit); B4U79_00336 (Sentrin-specific protease 8-like protein); B4U79_15795 (Anaphase-promoting complex subunit 11-like protein); B4U79_02125 (Cullin-3-A-like protein); B4U79_09349 (Protein fem-1-like protein); B4U79_02379 (NEDD8-conjugating enzyme Ubc12-like protein); B4U79_05535 (Kelch-like protein 10); B4U79_01178 (Cullin-associated NEDD8-dissociated protein 1-like protein); B4U79_06019 (Defective in cullin neddylation protein); B4U79_13156 (Defective in cullin neddylation protein); B4U79_09473 (ThiF domain-containing protein); B4U79_06017 (Defective in cullin neddylation protein); B4U79_06619 (Ubiquitin carboxyl-terminal hydrolase); B4U79_06183 (ThiF domain-containing protein); B4U79_01507 (NEDD8-like protein); B4U79_04640 (Defective in cullin neddylation protein); B4U79_00241 (NEDD8-activating enzyme E1 catalytic subunit-like isoform X2); B4U79_01065 (Cullin-2-like protein); B4U79_00226 (NEDD8-conjugating enzyme UBE2F-like protein) -> Protein neddylation, and Cullin
B4U79_10785 (Cullin-2-like protein); B4U79_15795 (Anaphase-promoting complex subunit 11-like protein); B4U79_02125 (Cullin-3-A-like protein); B4U79_02379 (NEDD8-conjugating enzyme Ubc12-like protein); B4U79_05535 (Kelch-like protein 10); B4U79_01178 (Cullin-associated NEDD8-dissociated protein 1-like protein); B4U79_06019 (Defective in cullin neddylation protein); B4U79_06017 (Defective in cullin neddylation protein); B4U79_04640 (Defective in cullin neddylation protein); B4U79_00226 (NEDD8-conjugating enzyme UBE2F-like protein) -> Regulation of protein neddylation, and NEDD8 transferase activity
B4U79_15795 (Anaphase-promoting complex subunit 11-like protein); B4U79_02125 (Cullin-3-A-like protein); B4U79_05535 (Kelch-like protein 10); B4U79_06019 (Defective in cullin neddylation protein); B4U79_00226 (NEDD8-conjugating enzyme UBE2F-like protein) -> Activation of cysteine-type endopeptidase activity involved in apoptotic process, and Positive regulation of protein neddylation
B4U79_01391 (NEDD8-activating enzyme E1 regulatory subunit-like protein); B4U79_00336 (Sentrin-specific protease 8-like protein); B4U79_06619 (Ubiquitin carboxyl-terminal hydrolase); B4U79_06183 (ThiF domain-containing protein); B4U79_01507 (NEDD8-like protein); B4U79_00241 (NEDD8-activating enzyme E1 catalytic subunit-like isoform X2) -> Protein neddylation, and deNEDDylase activity
B4U79_01472 (COP9 signalosome complex subunit 5-like protein); B4U79_12084 (Cullin-4A-like protein); B4U79_04818 (COP9 signalosome complex subunit 1-like protein); B4U79_00141 (COP9 signalosome complex subunit 6-like protein); B4U79_09348 (DDB1-and CUL4-associated factor 5-like protein); B4U79_19005 (WD_REPEATS_REGION domain-containing protein); B4U79_15086 (COP9 signalosome complex subunit 4-like protein); B4U79_12011 (COP9 signalosome complex subunit 2-like protein); B4U79_16390 (DDB1-and CUL4-associated factor 4-like protein); B4U79_01381 (Nuclear receptor interaction protein-like protein); B4U79_01202 (PCI domain-containing protein); B4U79_03512 (COP9 signalosome complex subunit 3-like protein); B4U79_03183 (COP9 signalosome complex subunit 7a-like protein); B4U79_07436 (WD and tetratricopeptide repeats protein 1-like protein); B4U79_03006 (DNA damage-binding protein 1-like protein); B4U79_00618 (Denticleless protein-like protein); B4U79_01258 (DDB1-and CUL4-associated factor 11-like isoform X2) -> Protein deneddylation, and Cul4-RING E3 ubiquitin ligase complex
B4U79_01472 (COP9 signalosome complex subunit 5-like protein); B4U79_12084 (Cullin-4A-like protein); B4U79_04818 (COP9 signalosome complex subunit 1-like protein); B4U79_00141 (COP9 signalosome complex subunit 6-like protein); B4U79_19005 (WD_REPEATS_REGION domain-containing protein); B4U79_15086 (COP9 signalosome complex subunit 4-like protein); B4U79_12011 (COP9 signalosome complex subunit 2-like protein); B4U79_01202 (PCI domain-containing protein); B4U79_03512 (COP9 signalosome complex subunit 3-like protein); B4U79_03183 (COP9 signalosome complex subunit 7a-like protein); B4U79_03006 (DNA damage-binding protein 1-like protein); B4U79_00618 (Denticleless protein-like protein) -> Protein deneddylation, and Cullin, conserved site
B4U79_01472 (COP9 signalosome complex subunit 5-like protein); B4U79_04818 (COP9 signalosome complex subunit 1-like protein); B4U79_15086 (COP9 signalosome complex subunit 4-like protein); B4U79_12011 (COP9 signalosome complex subunit 2-like protein); B4U79_03512 (COP9 signalosome complex subunit 3-like protein) -> Protein deneddylation
B4U79_16408 (Vascular endothelial growth factor receptor 3-like protein); B4U79_07175 (Vascular endothelial growth factor A-like protein); B4U79_03195 (Fibroblast growth factor receptor-like 1); B4U79_19010 (PH domain-containing protein); B4U79_11389 (Receptor protein-tyrosine kinase); B4U79_17284 (Fibroblast growth factor receptor-like 1) -> Wound healing, spreading of epidermal cells, and Signaling receptor complex adaptor activity
B4U79_06521 (S-phase kinase-associated protein 1-like protein); B4U79_18401 (Uncharacterized protein); B4U79_16318 (Sulfur metabolism regulator SkpA-like protein); B4U79_06182 (Uncharacterized protein); B4U79_04230 (F-box/WD repeat-containing protein 7-like isoform X1); B4U79_01575 (S-phase kinase-associated protein 1-like protein); B4U79_00129 (F-box/LRR-repeat protein 16-like protein); B4U79_16681 (RNA polymerase II elongation factor-like protein); B4U79_09325 (F-box only protein 9-like protein); B4U79_16802 (Uncharacterized protein); B4U79_08632 (Uncharacterized protein); B4U79_16386 (F-box only protein 22-like protein); B4U79_04247 (F-box only protein 25-like protein); B4U79_00150 (F-box/WD repeat-containing protein 5-like protein); B4U79_13507 (Ubiquitin protein ligase-like protein); B4U79_16276 (F-box domain-containing protein); B4U79_16363 (Skp1 domain-containing protein); B4U79_07583 (S-phase kinase-associated protein 1-like protein); B4U79_18029 (SKP1 component: dimerization-like protein); B4U79_12891 (WD repeat-containing protein 86-like protein); B4U79_14854 (F-box/LRR-repeat protein 7-like protein); B4U79_09472 (Uncharacterized protein); B4U79_17442 (S-phase kinase-associated protein 2-like protein); B4U79_16936 (Suppressor of kinetochore protein 1-like protein); B4U79_16606 (Skp1 domain-containing protein); B4U79_14138 (F-box/LRR-repeat protein 6-like protein); B4U79_05437 (Uncharacterized protein); B4U79_03344 (F-box/WD repeat-containing protein 1A-like protein); B4U79_11238 (Uncharacterized protein); B4U79_07501 (F-box/LRR-repeat protein 20-like protein); B4U79_12005 (Fbxl20-like protein); B4U79_03433 (F-box/WD repeat-containing protein 5-like protein); B4U79_14632 (F-box/LRR-repeat protein 15-like protein); B4U79_02194 (RING-type domain-containing protein); B4U79_06318 (F-box/LRR-repeat protein 7-like protein); B4U79_01930 (F-box only protein 9-like protein); B4U79_08033 (Lysine-specific demethylase 2B-like protein); B4U79_05986 (Cullin-1-like protein); B4U79_17817 (F-box only protein 7-like protein) -> SCF-dependent proteasomal ubiquitin-dependent protein catabolic process, and Zinc finger, RING-H2-type
B4U79_06521 (S-phase kinase-associated protein 1-like protein); B4U79_18401 (Uncharacterized protein); B4U79_16318 (Sulfur metabolism regulator SkpA-like protein); B4U79_06182 (Uncharacterized protein); B4U79_04230 (F-box/WD repeat-containing protein 7-like isoform X1); B4U79_01575 (S-phase kinase-associated protein 1-like protein); B4U79_00129 (F-box/LRR-repeat protein 16-like protein); B4U79_16681 (RNA polymerase II elongation factor-like protein); B4U79_09325 (F-box only protein 9-like protein); B4U79_16802 (Uncharacterized protein); B4U79_04247 (F-box only protein 25-like protein); B4U79_00150 (F-box/WD repeat-containing protein 5-like protein); B4U79_13507 (Ubiquitin protein ligase-like protein); B4U79_16276 (F-box domain-containing protein); B4U79_16363 (Skp1 domain-containing protein); B4U79_07583 (S-phase kinase-associated protein 1-like protein); B4U79_12891 (WD repeat-containing protein 86-like protein); B4U79_14854 (F-box/LRR-repeat protein 7-like protein); B4U79_09472 (Uncharacterized protein); B4U79_17442 (S-phase kinase-associated protein 2-like protein); B4U79_16936 (Suppressor of kinetochore protein 1-like protein); B4U79_16606 (Skp1 domain-containing protein); B4U79_05437 (Uncharacterized protein); B4U79_03344 (F-box/WD repeat-containing protein 1A-like protein); B4U79_11238 (Uncharacterized protein); B4U79_07501 (F-box/LRR-repeat protein 20-like protein); B4U79_03433 (F-box/WD repeat-containing protein 5-like protein); B4U79_14632 (F-box/LRR-repeat protein 15-like protein); B4U79_02194 (RING-type domain-containing protein); B4U79_01930 (F-box only protein 9-like protein); B4U79_08033 (Lysine-specific demethylase 2B-like protein); B4U79_05986 (Cullin-1-like protein); B4U79_17817 (F-box only protein 7-like protein) -> SCF-dependent proteasomal ubiquitin-dependent protein catabolic process
B4U79_06521 (S-phase kinase-associated protein 1-like protein); B4U79_18401 (Uncharacterized protein); B4U79_16318 (Sulfur metabolism regulator SkpA-like protein); B4U79_06182 (Uncharacterized protein); B4U79_04230 (F-box/WD repeat-containing protein 7-like isoform X1); B4U79_01575 (S-phase kinase-associated protein 1-like protein); B4U79_16681 (RNA polymerase II elongation factor-like protein); B4U79_09325 (F-box only protein 9-like protein); B4U79_16802 (Uncharacterized protein); B4U79_04247 (F-box only protein 25-like protein); B4U79_13507 (Ubiquitin protein ligase-like protein); B4U79_16276 (F-box domain-containing protein); B4U79_07583 (S-phase kinase-associated protein 1-like protein); B4U79_12891 (WD repeat-containing protein 86-like protein); B4U79_09472 (Uncharacterized protein); B4U79_17442 (S-phase kinase-associated protein 2-like protein); B4U79_16606 (Skp1 domain-containing protein); B4U79_03344 (F-box/WD repeat-containing protein 1A-like protein); B4U79_11238 (Uncharacterized protein); B4U79_07501 (F-box/LRR-repeat protein 20-like protein); B4U79_14632 (F-box/LRR-repeat protein 15-like protein); B4U79_02194 (RING-type domain-containing protein); B4U79_01930 (F-box only protein 9-like protein); B4U79_08033 (Lysine-specific demethylase 2B-like protein); B4U79_05986 (Cullin-1-like protein); B4U79_17817 (F-box only protein 7-like protein) -> SCF-dependent proteasomal ubiquitin-dependent protein catabolic process, and Zinc finger, RING-H2-type
B4U79_06521 (S-phase kinase-associated protein 1-like protein); B4U79_16318 (Sulfur metabolism regulator SkpA-like protein); B4U79_04230 (F-box/WD repeat-containing protein 7-like isoform X1); B4U79_01575 (S-phase kinase-associated protein 1-like protein); B4U79_16681 (RNA polymerase II elongation factor-like protein); B4U79_16802 (Uncharacterized protein); B4U79_04247 (F-box only protein 25-like protein); B4U79_13507 (Ubiquitin protein ligase-like protein); B4U79_07583 (S-phase kinase-associated protein 1-like protein); B4U79_12891 (WD repeat-containing protein 86-like protein); B4U79_09472 (Uncharacterized protein); B4U79_17442 (S-phase kinase-associated protein 2-like protein); B4U79_16606 (Skp1 domain-containing protein); B4U79_03344 (F-box/WD repeat-containing protein 1A-like protein); B4U79_07501 (F-box/LRR-repeat protein 20-like protein); B4U79_14632 (F-box/LRR-repeat protein 15-like protein); B4U79_02194 (RING-type domain-containing protein); B4U79_01930 (F-box only protein 9-like protein); B4U79_08033 (Lysine-specific demethylase 2B-like protein); B4U79_05986 (Cullin-1-like protein); B4U79_17817 (F-box only protein 7-like protein) -> Regulation of BACH1 activity, and SCF-dependent proteasomal ubiquitin-dependent protein catabolic process
B4U79_06521 (S-phase kinase-associated protein 1-like protein); B4U79_16318 (Sulfur metabolism regulator SkpA-like protein); B4U79_04230 (F-box/WD repeat-containing protein 7-like isoform X1); B4U79_16681 (RNA polymerase II elongation factor-like protein); B4U79_16802 (Uncharacterized protein); B4U79_13507 (Ubiquitin protein ligase-like protein); B4U79_07583 (S-phase kinase-associated protein 1-like protein); B4U79_12891 (WD repeat-containing protein 86-like protein); B4U79_17442 (S-phase kinase-associated protein 2-like protein); B4U79_03344 (F-box/WD repeat-containing protein 1A-like protein); B4U79_07501 (F-box/LRR-repeat protein 20-like protein); B4U79_14632 (F-box/LRR-repeat protein 15-like protein); B4U79_02194 (RING-type domain-containing protein); B4U79_01930 (F-box only protein 9-like protein); B4U79_08033 (Lysine-specific demethylase 2B-like protein); B4U79_05986 (Cullin-1-like protein) -> Regulation of BACH1 activity, and F-box-like
B4U79_06521 (S-phase kinase-associated protein 1-like protein); B4U79_04230 (F-box/WD repeat-containing protein 7-like isoform X1); B4U79_16681 (RNA polymerase II elongation factor-like protein); B4U79_13507 (Ubiquitin protein ligase-like protein); B4U79_07583 (S-phase kinase-associated protein 1-like protein); B4U79_12891 (WD repeat-containing protein 86-like protein); B4U79_17442 (S-phase kinase-associated protein 2-like protein); B4U79_03344 (F-box/WD repeat-containing protein 1A-like protein); B4U79_02194 (RING-type domain-containing protein); B4U79_08033 (Lysine-specific demethylase 2B-like protein); B4U79_05986 (Cullin-1-like protein) -> Regulation of BACH1 activity, and CXXC zinc finger domain
B4U79_04230 (F-box/WD repeat-containing protein 7-like isoform X1); B4U79_17442 (S-phase kinase-associated protein 2-like protein); B4U79_03344 (F-box/WD repeat-containing protein 1A-like protein); B4U79_02194 (RING-type domain-containing protein); B4U79_05986 (Cullin-1-like protein) -> Regulation of BACH1 activity, and Regulation of chromosome condensation
B4U79_00129 (F-box/LRR-repeat protein 16-like protein); B4U79_00150 (F-box/WD repeat-containing protein 5-like protein); B4U79_16363 (Skp1 domain-containing protein); B4U79_16936 (Suppressor of kinetochore protein 1-like protein); B4U79_05437 (Uncharacterized protein); B4U79_03433 (F-box/WD repeat-containing protein 5-like protein) -> Mixed, incl. F-box/WD repeat-containing protein 5, and Parallel beta-helix repeat-2
B4U79_10866 (Hypoxia-inducible factor 3-alpha-like isoform X1); B4U79_03812 (Tyrosine--tRNA ligase); B4U79_01284 (Tyrosine--tRNA ligase); B4U79_11398 (Uncharacterized protein); B4U79_11463 (Von Hippel-Lindau disease tumor suppressor-like protein); B4U79_02033 (Neuralized-like protein 2); B4U79_03442 (RNA polymerase II transcription elongation factor-like protein); B4U79_14359 (Transcription elongation factor B polypeptide 3-like protein); B4U79_03736 (Protein trachealess-like isoform X5); B4U79_02935 (Protein fem-1-like protein); B4U79_06710 (Skp1_POZ domain-containing protein); B4U79_06425 (Uncharacterized protein); B4U79_01512 (Suppressor of cytokine signaling-like protein); B4U79_02017 (RNA polymerase II transcription elongation factor-like protein); B4U79_12913 (Fe2OG dioxygenase domain-containing protein); B4U79_09388 (Cullin-2-like protein); B4U79_03268 (Fe2OG dioxygenase domain-containing protein); B4U79_18947 (Hypoxia-inducible factor 1-alpha-like protein); B4U79_04836 (SPRY domain-containing SOCS box protein 3-like protein) -> Mixed, incl. Elongin complex, and SOCS box domain
B4U79_03812 (Tyrosine--tRNA ligase); B4U79_01284 (Tyrosine--tRNA ligase); B4U79_11398 (Uncharacterized protein); B4U79_03442 (RNA polymerase II transcription elongation factor-like protein); B4U79_14359 (Transcription elongation factor B polypeptide 3-like protein); B4U79_06710 (Skp1_POZ domain-containing protein); B4U79_06425 (Uncharacterized protein); B4U79_01512 (Suppressor of cytokine signaling-like protein); B4U79_02017 (RNA polymerase II transcription elongation factor-like protein); B4U79_04836 (SPRY domain-containing SOCS box protein 3-like protein) -> Elongin complex, and Cullin family
B4U79_01284 (Tyrosine--tRNA ligase); B4U79_03442 (RNA polymerase II transcription elongation factor-like protein); B4U79_14359 (Transcription elongation factor B polypeptide 3-like protein); B4U79_06710 (Skp1_POZ domain-containing protein); B4U79_06425 (Uncharacterized protein) -> Elongin complex, and Cullin family
B4U79_10866 (Hypoxia-inducible factor 3-alpha-like isoform X1); B4U79_11463 (Von Hippel-Lindau disease tumor suppressor-like protein); B4U79_02935 (Protein fem-1-like protein); B4U79_09388 (Cullin-2-like protein); B4U79_03268 (Fe2OG dioxygenase domain-containing protein); B4U79_18947 (Hypoxia-inducible factor 1-alpha-like protein) -> Mixed, incl. Regulation of gene expression by Hypoxia-inducible Factor, and Peptidyl-proline 4-dioxygenase activity
B4U79_10601 (E3 SUMO-protein ligase PIAS2-like protein); B4U79_00280 (Uncharacterized protein); B4U79_03540 (Ubiquitin-like domain-containing protein); B4U79_15163 (Ubiquitin-conjugating enzyme-like protein); B4U79_05694 (Ubiquitin-conjugating enzyme E2-24 kDa-like protein); B4U79_10939 (PAX-interacting protein 1-like protein); B4U79_11565 (E3 SUMO-protein ligase PIAS2-like protein); B4U79_14829 (Ubiquitin-conjugating enzyme: active site-containing protein-like prot); B4U79_07744 (Ubiquitin-conjugating enzyme E2-22 kDa-like isoform X1); B4U79_00334 (E3 ubiquitin-protein ligase); B4U79_01483 (Ubiquitin protein ligase-like protein); B4U79_12402 (Lysine-specific demethylase 4C-like protein); B4U79_04609 (RING finger protein 11-like protein); B4U79_00482 (Ubiquitin-conjugating enzyme-like protein); B4U79_01266 (DNA topoisomerase 2); B4U79_05883 (DNA topoisomerase I); B4U79_12344 (Putative E3 ubiquitin-protein ligase TRIP12-like protein); B4U79_09866 (UBIQUITIN_CONJUGAT_2 domain-containing protein); B4U79_16005 (PAX-interacting protein 1-like protein); B4U79_09357 (Putative E3 ubiquitin-protein ligase TRIP12-like protein); B4U79_08547 (SUMO-activating enzyme subunit 1-like protein); B4U79_01737 (Ubiquitin-conjugating enzyme E2-22 kDa-like protein); B4U79_04753 (SUMO-conjugating enzyme UBC9-B-like protein); B4U79_00872 (UBIQUITIN_CONJUGAT_2 domain-containing protein); B4U79_00604 (Ubiquitin conjugation factor E4 B-like isoform X2); B4U79_07022 (Ubiquitin-conjugating enzyme E2 W-like protein); B4U79_04491 (Uncharacterized protein); B4U79_14352 (UBIQUITIN_CONJUGAT_2 domain-containing protein); B4U79_09610 (Zinc finger MIZ domain-containing protein 1-like protein); B4U79_12012 (SUMO-activating enzyme subunit 2-like protein); B4U79_12200 (Ubiquitin-conjugating enzyme-like protein); B4U79_06748 (Ubiquitin conjugation factor E4 B-like isoform X2); B4U79_09941 (E3 SUMO-protein ligase PIAS2-like protein); B4U79_11594 (Ubiquitin-conjugating enzyme E2-17 kDa-like protein); B4U79_14790 (E3 ubiquitin-protein ligase RNF8-like protein); B4U79_07994 (E3 ubiquitin-protein ligase RNF8-like protein); B4U79_07821 (Ubiquitin thioesterase); B4U79_08578 (Putative E3 ubiquitin-protein ligase TRIP12-like protein); B4U79_06716 (E3 ubiquitin-protein ligase TRIP12-like isoform X4); B4U79_16034 (Putative E3 ubiquitin-protein ligase TRIP12-like protein); B4U79_08361 (F-box only protein 21-like protein); B4U79_18240 (RING finger protein 37-like protein); B4U79_00424 (RCC2-like protein); B4U79_02304 (Ubiquitin-conjugating enzyme E2 H-like protein); B4U79_15453 (Ubiquitin-conjugating enzyme-like protein); B4U79_07868 (Ubiquitin-conjugating enzyme E2 O-like protein); B4U79_00114 (Ubiquitin-conjugating enzyme E2 N-like protein); B4U79_08936 (E3 ubiquitin-protein ligase HERC2-like protein); B4U79_07071 (NFATC2-interacting protein-like protein); B4U79_08267 (E3 ubiquitin-protein ligase CHIP-like protein); B4U79_05710 (Ubiquitin-conjugating enzyme E2 J1-like protein); B4U79_13480 (E3 ubiquitin-protein ligase); B4U79_16003 (PAX-interacting protein 1-like protein) -> Mixed, incl. Ubiquitin conjugating enzyme activity, and Protein sumoylation
